Pathway: Polyketide sugar unit biosynthesis - Candidatus Fluviicola riflensis
KEGG pathway flu00523
Organism: Candidatus Fluviicola riflensis (Prokaryotes > Bacteria > Bacteroidota > Fluviicola)
Derived from the reference map by orthology, which does not show that the pathway is active here.
Class: Metabolism > Metabolism of terpenoids and polyketides

dTDP-L-Rha biosynthesis, Glc-1P => dTDP-L-Rha (module M00793, complete in this genome):
(1) D-Glucose 1-phosphate => dTDP-glucose. dTTP + D-Glucose 1-phosphate <=> Diphosphate + dTDP-glucose (R02328, EC 2.7.7.24). Catalysed by glucose-1-phosphate thymidylyltransferase: rfbA (CHH17_14970), CHH17_19135.
(2) dTDP-glucose => dTDP-4-oxo-6-deoxy-D-glucose. dTDP-glucose <=> dTDP-4-oxo-6-deoxy-D-glucose + H2O (R06513, EC 4.2.1.46). Catalysed by dTDP-glucose 4,6-dehydratase: CHH17_01440, rfbB (CHH17_01475).
(3) dTDP-4-oxo-6-deoxy-D-glucose <=> dTDP-4-dehydro-beta-L-rhamnose (R06514, EC 5.1.3.13). Catalysed by dTDP-4-dehydrorhamnose 3,5-epimerase: rfbC (CHH17_01395).
(4) dTDP-4-dehydro-beta-L-rhamnose => dTDP-L-rhamnose. dTDP-L-rhamnose + NADP+ <=> dTDP-4-dehydro-beta-L-rhamnose + NADPH + H+ (R02777, EC 1.1.1.133). Catalysed by dTDP-4-dehydrorhamnose reductase: CHH17_01705.

Further reactions:
dTDP-6-deoxy-beta-L-talose <=> dTDP-L-rhamnose (R10279, EC 5.1.3.25). Catalysed by dTDP-L-rhamnose 4-epimerase: CHH17_14010.

Modules complete in this genome:
dTDP-L-Rha biosynthesis, Glc-1P => dTDP-L-Rha (M00793)
